Virion - Ebolavirus, Lyssavirus and Morbillivirus - Sorex araneus (European shrew)
KEGG pathway sara03265
Organism: Sorex araneus (European shrew) (Eukaryotes > Animals > Mammals > Eulipotyphla)
The steps and any description are KEGG's general ones. This genome's genes are matched to them by orthology.
Class: Genetic Information Processing > Information processing in viruses

[Genes]
  101543461: tumor necrosis factor receptor superfamily member 16-like [K02583]
  NGFR (101550947): tumor necrosis factor receptor superfamily member 16 [K02583]
  CHRNA1 (101538951): nicotinic acetylcholine receptor alpha-1 [K04803]
  NCAM1 (101539313): neural cell adhesion molecule 1 isoform X1 [K06491]
  NCAM2 (101539843): neural cell adhesion molecule 2 isoform X1 [K06491]
  SLAMF1 (101539082): signaling lymphocytic activation molecule [K06536]
  101537047: CD209 antigen-like protein C [K06563]
  101537314: CD209 antigen-like protein E [K06563]
  101537573: CD209 antigen [K06563]
  101559427: CD209 antigen-like protein E [K06563]
  NECTIN4 (101536864): poliovirus receptor-related 4 [K06593]
  ASGR1 (101544941): asialoglycoprotein receptor 1 [K10063]
  NPC1 (101543472): Niemann-Pick C1 protein [K12385]
  FCRLA (101553708): low affinity immunoglobulin gamma Fc region receptor II-like [K12560]
